Teichoic acid biosynthesis - Aeromonas jandaei
KEGG pathway ajd00552
Organism: Aeromonas jandaei (Prokaryotes > Bacteria > other Gammaproteobacteria > Aeromonas)
Derived from the reference map by orthology, which does not show that the pathway is active here.
Only part of this genome's gene assignments is listed here.
Class: Metabolism > Glycan biosynthesis and metabolism

[Reactions]
* di-trans,poly-cis-Undecaprenyl diphosphate => di-trans,poly-cis-Undecaprenyl phosphate. di-trans,poly-cis-Undecaprenyl diphosphate + H2O <=> di-trans,poly-cis-Undecaprenyl phosphate + Orthophosphate (R05627, EC 3.6.1.27). Catalysed by undecaprenyl-diphosphatase: bacA (I6H43_11265); undecaprenyl-diphosphatase: I6H43_07025.
